Organism: Chlamydomonas reinhardtii
Source: MapMan bin assignment (PLAZA 5.0)

Genes assigned to this bin (1):
- CHLRE_09g394850v5 (uncharacterized protein)

MapMan bin: Solute transport > carrier-mediated transport > glycerate:glycolate transporter (PLGG1)
Identifier: 24.2.18
Parent bin: Solute transport > carrier-mediated transport
